Organism: Hyphomonas neptunium ATCC 15444, genome GCF_000013025.1 (Alphaproteobacteria); 22 of 26 orthologous groups of one pathway present.

- AlaS, Alanyl-tRNA synthetase (COG0013; EC 6.1.1.7): HNE_RS13560 (WP_011647717.1, 881 aa)
  tRNA(Ala) + L-alanine + ATP = L-alanyl-tRNA(Ala) + AMP + diphosphate
- ArgS, Arginyl-tRNA synthetase (COG0018; EC 6.1.1.19): HNE_RS13430 (WP_011647692.1, 589 aa)
  tRNA(Arg) + L-arginine + ATP = L-arginyl-tRNA(Arg) + AMP + diphosphate
- AspS, Aspartyl-tRNA synthetase (COG0173; EC 6.1.1.12): HNE_RS11165 (WP_011647250.1, 609 aa)
  tRNA(Asp) + L-aspartate + ATP = L-aspartyl-tRNA(Asp) + AMP + diphosphate
- CysS, Cysteinyl-tRNA synthetase (COG0215; EC 6.1.1.16): HNE_RS15835 (WP_011648172.1, 461 aa)
  tRNA(Cys) + L-cysteine + ATP = L-cysteinyl-tRNA(Cys) + AMP + diphosphate
- GatA, Asp-tRNAAsn/Glu-tRNAGln amidotransferase A subunit or related amidase (COG0154; EC 6.3.5.7): HNE_RS04075 (WP_011645844.1, 499 aa), HNE_RS05485 (WP_011646127.1, 428 aa), HNE_RS06050 (WP_083759026.1, 536 aa), HNE_RS06565 (WP_011646340.1, 482 aa), HNE_RS06625 (WP_011646352.1, 454 aa), HNE_RS07915 (WP_011646610.1, 475 aa), HNE_RS11340 (WP_011647286.1, 490 aa)
  L-glutamyl-tRNA(Gln) + L-glutamine + ATP + H2O = L-glutaminyl-tRNA(Gln) + L-glutamate + ADP + phosphate + H(+)
- GatB, Asp-tRNAAsn/Glu-tRNAGln amidotransferase B subunit (COG0064): HNE_RS11330 (WP_011647284.1, 502 aa)
- GatC, Asp-tRNAAsn/Glu-tRNAGln amidotransferase C subunit (COG0721): HNE_RS11360 (WP_011647292.1, 95 aa)
- GlyS, Glycyl-tRNA synthetase beta subunit (COG0751; EC 6.1.1.14): HNE_RS03415 (WP_011645714.1, 706 aa)
  tRNA(Gly) + glycine + ATP = glycyl-tRNA(Gly) + AMP + diphosphate
- GlyQ, Glycyl-tRNA synthetase alpha subunit (COG0752; EC 6.1.1.14): HNE_RS03405 (WP_011645712.1, 295 aa)
  tRNA(Gly) + glycine + ATP = glycyl-tRNA(Gly) + AMP + diphosphate
- HisS, Histidyl-tRNA synthetase (COG0124; EC 6.1.1.21): HNE_RS02875 (WP_011645606.1, 497 aa)
  tRNA(His) + L-histidine + ATP = L-histidyl-tRNA(His) + AMP + diphosphate + H(+)
- IleS, Isoleucyl-tRNA synthetase (COG0060; EC 6.1.1.5): HNE_RS04230 (WP_011645876.1, 1013 aa)
  tRNA(Ile) + L-isoleucine + ATP = L-isoleucyl-tRNA(Ile) + AMP + diphosphate
- LeuS, Leucyl-tRNA synthetase (COG0495; EC 6.1.1.4): HNE_RS17585 (WP_011648522.1, 855 aa)
  tRNA(Leu) + L-leucine + ATP = L-leucyl-tRNA(Leu) + AMP + diphosphate
- LysS, Lysyl-tRNA synthetase (class I) (COG1384; EC 6.1.1.6): HNE_RS15190 (WP_011648045.1, 530 aa)
  tRNA(Lys) + L-lysine + ATP = L-lysyl-tRNA(Lys) + AMP + diphosphate
- MetG, Methionyl-tRNA synthetase (COG0143; EC 6.1.1.10): HNE_RS09050 (WP_011646832.1, 579 aa)
  tRNA(Met) + L-methionine + ATP = L-methionyl-tRNA(Met) + AMP + diphosphate
- PheS, Phenylalanyl-tRNA synthetase alpha subunit (COG0016; EC 6.1.1.20): HNE_RS02165 (WP_011645463.1, 358 aa)
  tRNA(Phe) + L-phenylalanine + ATP = L-phenylalanyl-tRNA(Phe) + AMP + diphosphate + H(+)
- PheT, Phenylalanyl-tRNA synthetase beta subunit (COG0072; EC 6.1.1.20): HNE_RS02175 (WP_011645465.1, 797 aa)
  tRNA(Phe) + L-phenylalanine + ATP = L-phenylalanyl-tRNA(Phe) + AMP + diphosphate + H(+)
- ProS, Prolyl-tRNA synthetase (COG0442; EC 6.1.1.15): HNE_RS08710 (WP_011646768.1, 439 aa)
  tRNA(Pro) + L-proline + ATP = L-prolyl-tRNA(Pro) + AMP + diphosphate
- SerS, Seryl-tRNA synthetase (COG0172; EC 6.1.1.11): HNE_RS09550 (WP_011646931.1, 432 aa)
  (1) tRNA(Ser) + L-serine + ATP = L-seryl-tRNA(Ser) + AMP + diphosphate + H(+). (2) tRNA(Sec) + L-serine + ATP = L-seryl-tRNA(Sec) + AMP + diphosphate + H(+)
- TrpS, Tryptophanyl-tRNA synthetase (COG0180; EC 6.1.1.2): HNE_RS02595 (WP_011645550.1, 344 aa)
  tRNA(Trp) + L-tryptophan + ATP = L-tryptophyl-tRNA(Trp) + AMP + diphosphate + H(+)
- TyrS, Tyrosyl-tRNA synthetase (COG0162; EC 6.1.1.1): HNE_RS12970 (WP_011647611.1, 416 aa)
  tRNA(Tyr) + L-tyrosine + ATP = L-tyrosyl-tRNA(Tyr) + AMP + diphosphate + H(+)
- ThrS, Threonyl-tRNA synthetase (COG0441; EC 6.1.1.3): HNE_RS15810 (WP_011648167.1, 657 aa)
  tRNA(Thr) + L-threonine + ATP = L-threonyl-tRNA(Thr) + AMP + diphosphate + H(+)
- ValS, Valyl-tRNA synthetase (COG0525; EC 6.1.1.9): HNE_RS08280 (WP_011646684.1, 906 aa)
  tRNA(Val) + L-valine + ATP = L-valyl-tRNA(Val) + AMP + diphosphate
Not found in this genome: AsnS (COG0017), GRS1 (COG0423), LysU (COG1190), SepRS (COG2024)

Pathway or system: Aminoacyl-tRNA synthetases.
